# Thyroid cancer - Neomonachus schauinslandi (Hawaiian monk seal)
KEGG pathway nsu05216
Organism: Neomonachus schauinslandi (Hawaiian monk seal) (Eukaryotes > Animals > Mammals > Carnivora)
The steps and any description are KEGG's general ones. This genome's genes are matched to them by orthology.
Class: Human Diseases > Cancer: specific types

Thyroid cancer is the most common endocrine malignancy and accounts for the majority of endocrine cancer- related deaths each year. More than 95% of thyroid carcinomas are derived from follicular cells. Their behavior varies from the indolent growing, well-differentiated papillary and follicular carcinomas (PTC and FTC, respectively) to the extremely aggressive undifferentiated carcinoma (UC). Somatic rearrangements of RET and TRK are almost exclusively found in PTC and may be found in early stages. The most distinctive molecular features of FTC are the prominence of aneuploidy and the high prevalence of RAS mutations and PAX8-PPAR{gamma} rearrangements. p53 seems to play a crucial role in the dedifferentiation process of thyroid carcinoma.

Interactions and regulation (reference wiring, genes placed by orthology)
- RET/CCDC6/NCOA4 acts indirectly on HRAS group (HRAS, KRAS, NRAS, 123323805 [HRAS]).
- HRAS group activates BRAF.
- BRAF activates MAP2K1/MAP2K2 by phosphorylation.
- MAP2K1/MAP2K2 activates MAPK1/MAPK3 by phosphorylation.
- TPM3 group (TPM3, TPR, TFG, 110573455 [NTRK1], 123323631 [NTRK1], 110576922 [TPM3]) acts indirectly on HRAS group.
- PPARG/PAX8 binds RXRA/RXRB/RXRG.
- TP53 has lost its interaction with CDKN1A, GADD45A/GADD45G/GADD45B, BAX, BAK1, DDB2 and POLK.
- CTNNB1 dissociates from CDH1/110593709 [CDH1].
- CTNNB1 activates TCF7 group (TCF7, TCF7L1, TCF7L2, LEF1).
- TCF7 group induces expression of MYC and CCND1.

Genes
- CTNNB1 (110569652): catenin beta-1 [K02105]
- BAX (110572854): apoptosis regulator BAX isoform X3 [K02159]
- TCF7 (110590995): transcription factor 7 isoform X1 [K02620]
- HRAS (110582206): GTPase HRas isoform X1 [K02833]
- 123323805: GTPase HRas-like [K02833]
- 110573455: high affinity nerve growth factor receptor [K03176; EC 2.7.10.1]
- 123323631: high affinity nerve growth factor receptor [K03176; EC 2.7.10.1]
- POLK (110587463): DNA polymerase kappa isoform X1 [K03511; EC 2.7.7.7]
- BRAF (110582758): serine/threonine-protein kinase B-raf isoform X1 [K04365; EC 2.7.11.1]
- MAP2K1 (110584045): dual specificity mitogen-activated protein kinase kinase 1 [K04368; EC 2.7.12.2]
- MAP2K2 (110593734): dual specificity mitogen-activated protein kinase kinase 2 [K04369; EC 2.7.12.2]
- MAPK1 (110578336): mitogen-activated protein kinase 1 isoform X1 [K04371; EC 2.7.11.24]
- MAPK3 (110589825): mitogen-activated protein kinase 3 [K04371; EC 2.7.11.24]
- MYC (110578930): myc proto-oncogene protein [K04377]
- GADD45A (110571814): growth arrest and DNA damage-inducible protein GADD45 alpha isoform X1 [K04402]
- GADD45G (110584301): growth arrest and DNA damage-inducible protein GADD45 gamma isoform X1 [K04402]
- GADD45B (110593844): growth arrest and DNA damage-inducible protein GADD45 beta isoform X2 [K04402]
- TP53 (110584444): cellular tumor antigen p53 [K04451]
- TCF7L1 (110587588): transcription factor 7-like 1 [K04490]
- TCF7L2 (110589494): transcription factor 7-like 2 isoform X1 [K04491]
- LEF1 (110575521): lymphoid enhancer-binding factor 1 isoform X1 [K04492]
- CCND1 (110576391): G1/S-specific cyclin-D1 [K04503]
- RET (110589447): LOW QUALITY PROTEIN: proto-oncogene tyrosine-protein kinase receptor Ret [K05126; EC 2.7.10.1]
- 110593709: LOW QUALITY PROTEIN: cadherin-1-like [K05689]
- CDH1 (110594235): LOW QUALITY PROTEIN: cadherin-1 [K05689]
- CDKN1A (110575681): cyclin-dependent kinase inhibitor 1 isoform X2 [K06625]
- KRAS (110580861): GTPase KRas isoform X1 [K07827]
- NRAS (110580342): GTPase NRas [K07828]
- RXRA (110581628): retinoic acid receptor RXR-alpha [K08524]
- RXRB (110575658): retinoic acid receptor RXR-beta isoform X2 [K08525]
- RXRG (110588134): retinoic acid receptor RXR-gamma [K08526]
- PPARG (110585024): peroxisome proliferator-activated receptor gamma isoform X2 [K08530]
- CCDC6 (110589231): coiled-coil domain-containing protein 6 [K09288]
- NCOA4 (110589193): nuclear receptor coactivator 4 [K09289]
- TPM3 (110573579): tropomyosin alpha-3 chain isoform X4 [K09290]
- 110576922: tropomyosin alpha-3 chain-like [K09290]
- TPR (110574123): nucleoprotein TPR [K09291]
- TFG (110582343): protein TFG [K09292]
- PAX8 (110587502): paired box protein Pax-8 [K09293]
- DDB2 (110575769): DNA damage-binding protein 2 isoform X1 [K10140]
- BAK1 (110575593): bcl-2 homologous antagonist/killer [K14021]
